Organism: Galbibacter BG1, genome GCF_013391805.1 (Bacteroidota); 12 of 14 orthologous groups of one pathway present.

- GlnS, Glutamyl-tRNA synthetase (COG0008; EC 6.1.1.17): HX109_RS05990 (WP_178950282.1, 509 aa), HX109_RS06015 (WP_178950287.1, 559 aa)
  tRNA(Glu) + L-glutamate + ATP = L-glutamyl-tRNA(Glu) + AMP + diphosphate
- HemA, Glutamyl-tRNA reductase (COG0373; EC 1.2.1.70): HX109_RS06580 (WP_178950422.1, 417 aa)
  (S)-4-amino-5-oxopentanoate + tRNA(Glu) + NADP(+) = L-glutamyl-tRNA(Glu) + NADPH + H(+)
- HemL, Glutamate-1-semialdehyde aminotransferase (COG0001; EC 5.4.3.8): HX109_RS03100 (WP_178949748.1, 427 aa)
  (S)-4-amino-5-oxopentanoate = 5-aminolevulinate
- HemB, Delta-aminolevulinic acid dehydratase (porphobilinogen synthase) (COG0113; EC 4.2.1.24): HX109_RS06530 (WP_178950404.1, 329 aa)
  2 5-aminolevulinate = porphobilinogen + 2 H2O + H(+)
- HemC, Porphobilinogen deaminase (COG0181; EC 2.5.1.61): HX109_RS06575 (WP_178950420.1, 308 aa)
  4 porphobilinogen + H2O = hydroxymethylbilane + 4 NH4(+)
- HemD, Uroporphyrinogen-III synthase (COG1587; EC 4.2.1.75): HX109_RS05620 (WP_178950216.1, 248 aa), HX109_RS06560 (WP_178950415.1, 214 aa)
  hydroxymethylbilane = uroporphyrinogen III + H2O
- HemE, Uroporphyrinogen-III decarboxylase (COG0407; EC 4.1.1.37): HX109_RS06555 (WP_178950413.1, 342 aa)
  uroporphyrinogen III + 4 H(+) = coproporphyrinogen III + 4 CO2
- HemF, Coproporphyrinogen III oxidase, oxygen-dependent (COG0408; EC 1.3.3.3): HX109_RS06540 (WP_178950408.1, 300 aa)
  coproporphyrinogen III + O2 + 2 H(+) = protoporphyrinogen IX + 2 CO2 + 2 H2O
- HemN, Coproporphyrinogen III oxidase, SAM-dependent (COG0635; EC 1.3.98.3): HX109_RS03180 (WP_178949762.1, 452 aa), HX109_RS05370 (WP_178950170.1, 380 aa)
  coproporphyrinogen III + 2 S-adenosyl-L-methionine = protoporphyrinogen IX + 2 5'-deoxyadenosine + 2 L-methionine + 2 CO2
- HemJ, Protoporphyrinogen oxidase HemJ (COG1981; EC 1.3.99.-): HX109_RS06605 (WP_178950432.1, 183 aa)
- HemH, Protoheme ferro-lyase (ferrochelatase) (COG0276; EC 4.99.1.1): HX109_RS06595 (WP_178950428.1, 342 aa)
- CysG2, Siroheme synthase (precorrin-2 oxidase/ferrochelatase domain) (COG1648; EC 1.3.1.76): HX109_RS09420 (WP_178954137.1, 194 aa)
  precorrin-2 + NAD(+) = sirohydrochlorin + NADH + 2 H(+)
Not found in this genome: FldA (COG0716), HemY (COG1232)

Pathway or system: Heme biosynthesis.
